Hydrolases: acting on peptide bonds (peptidases) (EC 3.4) in the metabolic network seed_Seed176299_10 of Agrobacterium fabrum (strain C58 / ATCC 33970) (Agrobacterium tumefaciens (strain C58))

- RXN0-6974.c (rxn12635): glycyl-L-methionine + H2O <=> glycine + L-methionine [cytoplasm]. Genes: peg.1127 or peg.1624 or peg.205 or peg.2319 or peg.2885 or peg.996. EC 3.4.13.18
- RXN0-6976.c (rxn12639): L-alanine + L-glutamine <=> L-alanyl-L-glutamine + H2O [cytoplasm]. Genes: peg.1127 or peg.1624 or peg.205 or peg.2319 or peg.2885 or peg.996. EC 3.4.13.18
- RXN0-6977.c (rxn12641): L-alanine + glycine <=> L-alanylglycine + H2O [cytoplasm]. Genes: peg.1127 or peg.1624 or peg.205 or peg.2319 or peg.2885 or peg.996. EC 3.4.11.1, 3.4.11.2, 3.4.13.18, 3.4.13.19
- RXN0-6978.c (rxn12642): L-alanine + L-histidine <=> L-alanyl-L-histidine + H2O [cytoplasm]. Genes: peg.1127 or peg.1624 or peg.205 or peg.2319 or peg.2885 or peg.996. EC 3.4.13.18
- RXN0-6983.c (rxn12646): glycyl-L-glutamine + H2O <=> glycine + L-glutamine [cytoplasm]. Genes: peg.1127 or peg.1624 or peg.205 or peg.2319 or peg.2885 or peg.996. EC 3.4.13.18
- Gly-Cys aminopeptidase (rxn12844): glycine + L-cysteine <=> Gly-Cys + H2O [cytoplasm]. Genes: peg.1127 or peg.1624 or peg.205 or peg.2319 or peg.2885 or peg.996. EC 3.4.11.2
- Gly-Try aminopeptidase (rxn12847): L-tyrosine + glycine <=> Gly-Tyr + H2O [cytoplasm]. Genes: peg.1127 or peg.1624 or peg.205 or peg.2319 or peg.2885 or peg.996. EC 3.4.11.2
- Gly-Phe aminopeptidase (rxn12846): glycine + L-phenylalanine <=> Gly-Phe + H2O [cytoplasm]. Genes: peg.1127 or peg.1624 or peg.205 or peg.2319 or peg.2885 or peg.996. EC 3.4.11.2
- RXN0-6975.c (rxn12633): L-alanine + L-aspartate <=> L-alanyl-L-aspartate + H2O [cytoplasm]. Genes: peg.1127 or peg.1624 or peg.205 or peg.2319 or peg.2885 or peg.996. EC 3.4.13.18
- RXN0-6979.c (rxn12643): L-alanine + L-leucine <=> L-alanyl-L-leucine + H2O [cytoplasm]. Genes: peg.1127 or peg.1624 or peg.205 or peg.2319 or peg.2885 or peg.996. EC 3.4.13.18
- RXN0-6987.c (rxn12637): L-aspartate + glycine <=> glycyl-L-aspartate + H2O [cytoplasm]. Genes: peg.1127 or peg.1624 or peg.205 or peg.2319 or peg.2885 or peg.996. EC 3.4.13.18
- Gly-Leu aminopeptidase (rxn12845): L-leucine + glycine <=> glycyl-L-leucine + H2O [cytoplasm]. Genes: peg.1127 or peg.1624 or peg.205 or peg.2319 or peg.2885 or peg.996. EC 3.4.11.2
- L-cysteinylglycine dipeptidase (rxn00650): L-cysteinylglycine + H2O <=> glycine + L-cysteine [cytoplasm]. Genes: peg.1127 or peg.1624 or peg.205 or peg.2319 or peg.2885 or peg.996. EC 3.4.11.1, 3.4.11.2, 3.4.11.23, 3.4.13.18
